Gut microbiome atlas model msp_0290: D-Glutamine and D-glutamate metabolism
Organism: Anaeromassilibacillus sp. Marseille-P3876 (metagenomic species pangenome msp_0290)
3 reactions.
The model file names no subsystems; reactions are grouped by the subsystem or pathway that their identifiers have in BiGG, VMH, KEGG or MetaCyc, so a group may be only a fragment of its pathway.

- L-Glutamate <=> D-Glutamate in the cytosol. L-Glutamate racemase (EC 5.1.1.3), no gene assigned.
- ATP + D-Glutamate + UDP-N-acetylmuramoyl-L-alanine => ADP + Phosphate + H+ + UDP-N-acetylmuramoyl-L-alanyl-D-glutamate in the cytosol. UDP-N-acetylmuramoyl-L-alanine:D-glutamate ligase(ADP-forming) (EC 6.3.2.9), no gene assigned.
- ATP + L-Alanine + UDP-MurNAc => ADP + Phosphate + H+ + UDP-N-acetylmuramoyl-L-alanine in the cytosol. UDP-N-acetylmuramate:L-alanine ligase (ADP-forming) (EC 6.3.2.8), no gene assigned.